Benzoate degradation - Amygdalobacter indicium
KEGG pathway aim00362
Organism: Amygdalobacter indicium (Prokaryotes > Bacteria > Clostridia > Amygdalobacter)
Derived from the reference map by orthology, which does not show that the pathway is active here.
Only part of this genome's gene assignments is listed here.
Class: Metabolism > Xenobiotics biodegradation and metabolism

## Reactions
  Glutaconyl-1-CoA => Crotonoyl-CoA. Glutaconyl-1-CoA <=> Crotonoyl-CoA + CO2 (R03028, EC 1.3.8.6, 7.2.4.5). Catalysed by carboxybiotin decarboxylase: PYS61_02780.
